Fatty Acid Degradation in Levilactobacillus namurensis DSM 19117
Subsystem of Lactobacillus namurensis DSM 19117 (Tjmoutinho/Lactobacillus), a genome-scale metabolic model of Levilactobacillus namurensis DSM 19117. It holds 3 reactions and 10 genes.
The model file names no subsystems; reactions are grouped by the subsystem or pathway that their identifiers have in BiGG, VMH, KEGG or MetaCyc, so a group may be only a fragment of its pathway.

1. (S)-3-Hydroxybutanoyl-CoA:NAD+ oxidoreductase, EC 1.1.1.211, 1.1.1.35
   NAD + (S)-3-Hydroxybutyryl-CoA <=> NADH + H+ + Acetoacetyl-CoA  (cytosol)
   Genes: 1423773_._3_._peg_._1581 or 1423773_._3_._peg_._1581

2. Acetyl-CoA:acetyl-CoA C-acetyltransferase, EC 2.3.1.9
   2 Acetyl-CoA <=> CoA + Acetoacetyl-CoA  (cytosol)
   Genes: 1423773_._3_._peg_._1196 or 1423773_._3_._peg_._1196

3. primary_alcohol:NAD+ oxidoreductase, EC 1.1.1.1, 1.1.1.71
   NAD + 1-Alcohol <=> NADH + H+ + RCHO  (cytosol)
   Genes: 1423773_._3_._peg_._1042 or 1423773_._3_._peg_._1135 or 1423773_._3_._peg_._1586 or 1423773_._3_._peg_._47 or 1423773_._3_._peg_._482 or 1423773_._3_._peg_._595 or 1423773_._3_._peg_._634 or 1423773_._3_._peg_._939